EMBL GEMs Maledivibacter halophilus M1: TCA cycle
Organism: Maledivibacter halophilus M1
3 reactions and 5 genes.
The model file names no subsystems; reactions are grouped by the subsystem or pathway that their identifiers have in BiGG, VMH, KEGG or MetaCyc, so a group may be only a fragment of its pathway.

1. 2-oxoglutarate synthase (rev) (OOR3r), EC 1.2.7.3
   2-Oxoglutarate + CoA + H+ + Oxidized ferredoxin -> CO2 + Succinyl-CoA + Reduced ferredoxin  (cytosol)
   Genes: WP_079493926.1 and WP_079494074.1

2. Pyruvate carboxylase (PC), EC 6.4.1.1
   ATP + Bicarbonate + Pyruvate -> ADP + H+ + Oxaloacetate + Phosphate  (cytosol)
   Genes: WP_079488886.1

3. Pyruvate dehydrogenase (dihydrolipoamide dehydrogenase) reversible (PDHcr), EC 1.8.1.4
   NAD+ + Dihydrolipoamide -> H+ + NADH + Lipoamide  (cytosol)
   Genes: WP_079491283.1 or WP_079494960.1

Genes: WP_079493926.1, WP_079494074.1, WP_079488886.1, WP_079491283.1, WP_079494960.1